brassinosteroids inactivation

Organism: Brassica oleracea var. oleracea
Source: Boleracea_oleraceaCyc enzyme list, placed on PMN pathways by enzyme name (computationally predicted pathway/genome database)

Identifier: PWY-6546
Pathway class: Metabolite Inactivation; Metabolic Clusters; Plant Hormone Degradation
Linked pathways: brassinolide -> brassinosteroid biosynthesis II -> brassinosteroid biosynthesis I; castasterone -> brassinosteroid biosynthesis II -> brassinosteroid biosynthesis I
Evidence in the reference record: experimental
References: PMID 14605216, 16214889

Summary (from the reference record of this pathway):
Brassinosteroids (BR) are growth-promoting plant hormones. Brassinolide is the most active BR, whereas 26-hydroxybrassinolide is an inactive hormone [PMID 14605216]. Two CYP450s have been identified in Arabidopsis to inactivate BR, however via different biochemical mechanisms. CYP734A1 (previously called CYP72B1) was shown, biochemically and genetically, to be a C-26 hydroxylase that inactivates BR by converting brassinolide and castasteron to 26-hydroxybrassinolide and 26-hydroxycastasterone, respectively [PMID 14605216]. CYP72C1 is a homolog of CYP734A1. Although metabolite analysis of CYP72C1 over-expression mutant indicated that brassinolide, castasterone, 6-deoxocastasterone, 3-dehydro-6-deoxoteasterone, 6-deoxotyphasterol and typhasterol are all potential substrates of CYP72C1, no corresponding C-26 hydroxylation products was found [PMID 15773851]. The mode of action for CYP72C1 is unclear. In addition to 26-hydroxylation, BR may be inactivated by 23-O-glucosulation. Over-expression of the Arabidopsis UDP-glucosyltransferase UGT73C5 in Arabidopsis plants led to BR-deficient phenotypes. Feeding the UGT73C5-overexpressing plants with castasterone (CS) and brassinolide (BL) caused a two orders of magnitude increase of 23-O-glucosides of CS and BL. The results suggested a role of glucosylation by UGT73C5 in BR homeostasis [PMID 16214889]. A brassinosteroid sulfotransferase activity was also found in Arabidopsis which indicating another possible route of BR-inactivation [PMID 17039368].

Reaction steps:
1. castasterone + 3'-phosphoadenylyl-sulfate => a castasterone-sulfate + adenosine 3',5'-bisphosphate (EC 2.8.2; RXN-10876)
   enzyme: castasterone sulfotransferase, encoded by Bo9g176540
2. brassinolide + 3'-phosphoadenylyl-sulfate => a brassinolide sulfate + adenosine 3',5'-bisphosphate (EC 2.8.2; RXN-10875)
   enzyme: brassinolide sulfotransferase, encoded by Bo9g176540
3. brassinolide + UDP-α-D-glucose => brassinolide-23-O-glucoside + UDP + H+ (EC 2.4.1; RXNQT-4397)
   no enzyme is linked to this step in the database
4. castasterone + UDP-α-D-glucose => castasterone-23-O-glucoside + UDP + H+ (EC 2.4.1; RXNQT-4398)
   no enzyme is linked to this step in the database
5. brassinolide + dioxygen + a reduced two electron carrier => 26-hydroxybrassinolide + H2O + an oxidized electron carrier (RXN-11541)
   enzyme: brassinolide C-26 hydroxylase, encoded by Bo6g119270, Bo2g047860, Bo6g093090, Bo7g084630, Bo7g085650, Bo4g076800, Bo3g023170, Bo7g084620, Bo6g092990, Bo4g006840, Bo2g047820, Bo7g084650
6. castasterone + dioxygen + a reduced two electron carrier => 26-hydroxycastasterone + H2O + an oxidized electron carrier (EC 1.14.14; RXN-11540)
   enzyme: castasterone C-26 hydroxylase, encoded by Bo6g119270, Bo2g047860, Bo6g093090, Bo7g084630, Bo7g085650, Bo4g076800, Bo3g023170, Bo7g084620, Bo6g092990, Bo4g006840, Bo2g047820, Bo7g084650

Genes (13): Bo9g176540, Bo6g119270, Bo2g047860, Bo6g093090, Bo7g084630, Bo7g085650, Bo4g076800, Bo3g023170, Bo7g084620, Bo6g092990, Bo4g006840, Bo2g047820, Bo7g084650
